Organism: Glycine soja. Proteins placed by automatic annotation (unreviewed entries).

Sub-pathway: CTP from cytidine
Step 1 of 3: uridine/cytidine kinase (EC 2.7.1.48). Genes: D0Y65_022420 (A0A0B2P2S6), D0Y65_050929 (A0A445FE61), D0Y65_037340 (A0A445GZV5), D0Y65_005534 (A0A445LW99)
  uridine + ATP = UMP + ADP + H(+) [RHEA:16825]
  cytidine + ATP = CMP + ADP + H(+) [RHEA:24674]
Step 1 of 3: uridine/cytidine kinase (EC 2.7.1.48). Genes: D0Y65_050530 (A0A445FCI6), D0Y65_050929 (A0A445FE01), D0Y65_047777 (A0A445FQ96), D0Y65_045678 (A0A445G632), D0Y65_042822 (A0A445GEX6), D0Y65_037340 (A0A445GZW9)
  cytidine + ATP = CMP + ADP + H(+) [RHEA:24674]
  uridine + ATP = UMP + ADP + H(+) [RHEA:16825]

Pathway: CTP biosynthesis via salvage pathway (pyrimidine metabolism) in Glycine soja.
